RNA biosynthesis > RNA polymerase II-dependent transcription > transcription elongation > SPT6-IWS1 transcription elongation complex
Acer truncatum, MapMan bin assignment (PLAZA 5.0)

Identifier: 15.3.5.4
Parent bin: RNA biosynthesis > RNA polymerase II-dependent transcription > transcription elongation
Child terms with annotated genes: RNA biosynthesis > RNA polymerase II-dependent transcription > transcription elongation > SPT6-IWS1 transcription elongation complex > component SPT6 (1); RNA biosynthesis > RNA polymerase II-dependent transcription > transcription elongation > SPT6-IWS1 transcription elongation complex > component IWS1 (1)

RNA biosynthesis > RNA polymerase II-dependent transcription > transcription elongation > SPT6-IWS1 transcription elongation complex > component SPT6 (1):
Atru.chr1.1380

RNA biosynthesis > RNA polymerase II-dependent transcription > transcription elongation > SPT6-IWS1 transcription elongation complex > component IWS1 (1):
- Atru.chr6.1538
